Organism: Magnolia biondii
Source: MapMan bin assignment (PLAZA 5.0)

Genes assigned to this bin (2):
- MBI03_g10315_MAGBIO
- MBI10_g27417_MAGBIO

MapMan bin: Cell cycle organisation > mitosis and meiosis > chromosome segregation > kinetochore proteins > NDC80 outer kinetochore complex > component MUN/SPC24
Identifier: 13.3.2.3.2.4
Parent bin: Cell cycle organisation > mitosis and meiosis > chromosome segregation > kinetochore proteins > NDC80 outer kinetochore complex
